A KEGG organism pathway
Organism: Macaca mulatta (rhesus monkey) (Eukaryotes > Animals > Mammals > Primates)
Projected from a reference pathway through KEGG orthologs, so not all of it need apply to this organism.

## Interactions and regulation (reference wiring, genes placed by orthology)
  Key: -> activation, -| inhibition, => induced expression, =| repressed expression, --- binding, -+- dissociation, ..> indirect effect, -/- lost interaction, ... state change.
  TLR9 -> MYD88
  TLR2/TLR4 -> MYD88
  HGF -> MET
  ITGAL/ITGB2 --- ICAM1
  CD40LG --- CD40

## Genes
  SDC1 (701544): syndecan-1 isoform X1 [K06257]
  SDC2 (703841): syndecan-2 precursor [K16336]
  LRP1 (710965): prolow-density lipoprotein receptor-related protein 1 [K04550]
  CD81 (704961): CD81 antigen [K06508]
  HGF (708316): hepatocyte growth factor isoform X3 [K05460]
  MET (704562): hepatocyte growth factor receptor precursor [K05099; EC 2.7.10.1]
  ACKR1 (719284): atypical chemokine receptor 1 [K06574]
  GYPA (574101): glycophorin-A isoform X1 [K06575]
  GYPC (712092): glycophorin-C isoform X3 [K06576]
  HBA (693930): hemoglobin subunit alpha [K13822]
  HBA1 (701930): LOW QUALITY PROTEIN: hemoglobin subunit alpha [K13822]
  HBB (715559): hemoglobin subunit beta [K13823]
  TLR9 (574395): toll-like receptor 9 precursor [K10161]
  MYD88 (696494): myeloid differentiation primary response protein MyD88 [K04729]
  TLR2 (574290): toll-like receptor 2 precursor [K10159]
  TLR4 (574360): toll-like receptor 4 precursor [K10160]
  IL10 (694931): interleukin-10 precursor [K05443]
  TGFB1 (106992315): transforming growth factor beta-1 proprotein isoform X2 [K13375]
  TGFB2 (707540): transforming growth factor beta-2 precursor [K13376]
  TGFB3 (703239): transforming growth factor beta-3 precursor [K13377]
  CXCL8 (613028): interleukin-8 precursor [K10030]
  IL6 (705819): interleukin-6 precursor [K05405]
  CCL2 (574138): C-C motif chemokine 2 precursor [K14624]
  CSF3 (698961): granulocyte colony-stimulating factor [K05423]
  IL1B (704701): interleukin-1 beta precursor [K04519]
  TNF (715467): tumor necrosis factor [K03156]
  IL12A (703205): interleukin-12 subunit alpha [K05406]
  IL18 (574151): interleukin-18 [K05482]
  KLRB1 (100430783): killer cell lectin-like receptor subfamily B member 1 isoform X1 [K06543]
  KLRK1 (574240): NKG2-D type II integral membrane protein [K06728]
  710149: T cell receptor alpha chain V region [K10784]
  698785: T-cell receptor beta chain V region [K10785]
  696306: T-cell receptor beta chain V region [K10785]
  697904: T-cell receptor beta chain V region [K10785]
  703029: T-cell receptor beta chain V region [K10785]
  IFNG (574282): interferon gamma precursor [K04687]
  CD36 (574296): platelet glycoprotein 4 [K06259]
  CR1 (718120): complement receptor type 1 [K04011]
  PECAM1 (718302): platelet endothelial cell adhesion molecule isoform X1 [K06471]
  VCAM1 (712036): vascular cell adhesion protein 1 [K06527]
  THBS1 (705413): thrombospondin-1 [K16857]
  THBS4 (574276): thrombospondin-4 [K04659]
  COMP (720286): cartilage oligomeric matrix protein [K04659]
  THBS2 (708165): thrombospondin-2 [K04659]
  THBS3 (717572): thrombospondin-3 precursor [K04659]
  SELE (701538): E-selectin [K06494]
  ITGAL (711945): integrin alpha-L isoform X2 [K05718]
  ITGB2 (710577): integrin beta-2 isoform X1 [K06464]
  ICAM1 (712280): intercellular adhesion molecule 1 precursor [K06490]
  CD40LG (574160): CD40 ligand [K03161]
  CD40 (707749): tumor necrosis factor receptor superfamily member 5 precursor [K03160]
  SELP (701277): P-selectin [K06496]

## Compounds on the reference map, across all species
Nitric oxide; Chondroitin 4-sulfate; Type II B antigen; Type II A antigen; Hyaluronic acid

Name of this pathway: Malaria - Macaca mulatta (rhesus monkey)
KEGG pathway mcc05144
Class: Human Diseases > Infectious disease: parasitic

Plasmodium protozoa are parasites that account for malaria infection. Sporozoite forms of the parasite are injected by mosquito bites under the skin and are carried to the liver where they develop into the merozoite form. Sporozoite invasion of hepatocytes is mediated by parasite surface protein like CSP. Subsequent infection into red blood cells (RBCs) by merozoites causes malaria disease via aberrant cytokine production and sequestration of parasite-infected red blood cells (pRBCs) to host endothelium. Microvasculature sequestration in the brain brings about cerebral malaria that can results in death or persisting neurological impairment. PfEMP1 has been suggested as the key adhesive molecule of pRBCs.

## Related pathways
  Apoptosis; Cell adhesion molecules; Complement and coagulation cascades; Toll-like receptor signaling pathway

## References
  Morahan BJ et al. No TRAP, no invasion. Trends Parasitol 25:77-84 (2009) doi:10.1016/j.pt.2008.11.004
  Shakibaei M and Frevert U. Dual interaction of the malaria circumsporozoite protein with the low density lipoprotein receptor-related protein (LRP) and heparan sulfate proteoglycans. J Exp Med 184:1699-711 (1996) PMID:8920859
  Silvie O et al. Malaria sporozoite: migrating for a living. Trends Mol Med 10:97-100; discussion 100-1 (2004) doi:10.1016/j.molmed.2004.01.004
  Mota MM et al. Targeting Plasmodium host cells: survival within hepatocytes. Trends Mol Med 10:487-92 (2004) doi:10.1016/j.molmed.2004.08.003
  Cowman AF and Crabb BS. The Plasmodium falciparum genome--a blueprint for erythrocyte invasion. Science 298:126-8 (2002) doi:10.1126/science.1078169
  O'Donnell RA and Blackman MJ. The role of malaria merozoite proteases in red blood cell invasion. Curr Opin Microbiol 8:422-7 (2005) doi:10.1016/j.mib.2005.06.018
  Iyer J et al. Invasion of host cells by malaria parasites: a tale of two protein families. Mol Microbiol 65:231-49 (2007) doi:10.1111/j.1365-2958.2007.05791.x
  Chitnis CE. Molecular insights into receptors used by malaria parasites for erythrocyte invasion. Curr Opin Hematol 8:85-91 (2001) doi:10.1097/00062752-200103000-00005
  Rasti N et al. Molecular aspects of malaria pathogenesis. FEMS Immunol Med Microbiol 41:9-26 (2004) doi:10.1016/j.femsim.2004.01.010
  Clark IA et al. Proposed link between cytokines, nitric oxide and human cerebral malaria. Parasitol Today 7:205-7 (1991) doi:10.1016/0169-4758(91)90142-B
  Hisaeda H et al. Malaria parasites require TLR9 signaling for immune evasion by activating regulatory T cells. J Immunol 180:2496-503 (2008) doi:10.4049/jimmunol.180.4.2496
  Chen Q et al. Molecular aspects of severe malaria. Clin Microbiol Rev 13:439-50 (2000) doi:10.1128/CMR.13.3.439-450.2000
  Miller LH et al. The pathogenic basis of malaria. Nature 415:673-9 (2002) doi:10.1038/415673a
  Faille D et al. Platelet-endothelial cell interactions in cerebral malaria: the end of a cordial understanding. Thromb Haemost 102:1093-102 (2009) doi:10.1160/TH09-05-0337
  Schofield L and Grau GE. Immunological processes in malaria pathogenesis. Nat Rev Immunol 5:722-35 (2005) doi:10.1038/nri1686
  Ishino T et al. Cell-passage activity is required for the malarial parasite to cross the liver sinusoidal cell layer. PLoS Biol 2:E4 (2004) doi:10.1371/journal.pbio.0020004
  Kariu T et al. CelTOS, a novel malarial protein that mediates transmission to mosquito and vertebrate hosts. Mol Microbiol 59:1369-79 (2006) doi:10.1111/j.1365-2958.2005.05024.x
  Cox D and McConkey S. The role of platelets in the pathogenesis of cerebral malaria. Cell Mol Life Sci 67:557-68 (2010) doi:10.1007/s00018-009-0211-3
